ubiquinol-7 biosynthesis (eukaryotic) in Roseitalea porphyridii
Subsystem of Roseitalea-porphyridii (paromita98/RECONSTRUCTION-OF-GENOME-SCALE-METABOLIC-MODEL), a genome-scale metabolic model of Roseitalea porphyridii. It holds 13 reactions and 2 genes.

1. S-adenosyl-L-methionine:3-hexaprenyl-4,5-dihydroxylate O-methyltransferase (rxn03224_c0), EC 2.1.1.114
   S-Adenosyl-L-methionine + 3-Hexaprenyl-4,5-dihydroxybenzoate <-> H+ + S-Adenosyl-homocysteine + 3-Hexaprenyl-4-hydroxy-5-methoxybenzoate  (cytosol)
   KEGG R04711; MetaNetX MNXR94862

2. S-adenosyl-L-methionine:2-nonaprenyl-3-methyl-5-hydroxy-6-methoxy-1,4-benzoquinone 3-O-methyltransferase (rxn05003_c0), EC 2.1.1.64
   S-Adenosyl-L-methionine + 3-Demethylubiquinone-9 <-> S-Adenosyl-homocysteine + Ubiquinone-9  (cytosol)
   Genes: NZ_CP036532_1_3218534_3217803
   KEGG R07235; MetaNetX MNXR110921

3. 5-demethylubiquinone-8 methyltransferase (rxn08353_c0), EC 2.1.1.64
   S-Adenosyl-L-methionine + 2-Octaprenyl-3-methyl-5-hydroxy-6-methoxy-1,4-benzoquinol <-> H+ + S-Adenosyl-homocysteine + Ubiquinol-8  (cytosol)
   Genes: NZ_CP036532_1_3218534_3217803
   MetaNetX MNXR97527

4. 3-demethylubiquinone-9 3-o-methyltransferase (rxn11946_c0), EC 2.1.1.64
   S-Adenosyl-L-methionine + 2-Octaprenyl-3-methyl-5-hydroxy-6-methoxy-1,4-benzoquinone <-> H+ + S-Adenosyl-homocysteine + Ubiquinone-8  (cytosol)
   Genes: NZ_CP036532_1_3218534_3217803
   KEGG R05614; MetaNetX MNXR109714

5. S-adenosyl-L-methionine:2-hexaprenyl-3-methyl-5-hydroxy-6-methoxy-1,4-benzoquinone 3-O-methyltransferase (rxn13186_c0), EC 2.1.1.114
   S-Adenosyl-L-methionine + 2-Hexaprenyl-3-methyl-5-hydroxy-6-methoxy-1,4-benzoquinone <-> S-Adenosyl-homocysteine + Ubiquinone-6  (cytosol)
   KEGG R02175; MetaNetX MNXR107349

6. S-adenosyl-L-methionine:3-Polyprenyl-4,5-dihydroxylate5-O-methyltransferase (rxn14042_c0), EC 2.1.1.114
   S-Adenosyl-L-methionine + 3-Polyprenyl-4,5-dihydroxybenzoate <-> H+ + S-Adenosyl-homocysteine + 3-Polyprenyl-4-hydroxy-5-methoxybenzoate  (cytosol)

7. R08781 (rxn15785_c0), EC 2.1.1.64
   S-Adenosyl-L-methionine + 2-Polyprenyl-3-methyl-5-hydroxy-6-methoxy-1,4-benzoquinone <-> H+ + S-Adenosyl-homocysteine + Q  (cytosol)
   Genes: NZ_CP036532_1_3218534_3217803

8. rxn03391 (rxn03391_c0), EC 2.1.1.201
   S-Adenosyl-L-methionine + 2-Hexaprenyl-6-methoxy-1,4-benzoquinone -> H+ + S-Adenosyl-homocysteine + 2-Hexaprenyl-3-methyl-6-methoxy-1,4-benzoquinone  (cytosol)
   Genes: NZ_CP036532_1_336399_335626
   KEGG R04983; MetaNetX MNXR109269

9. rxn03397_c0, EC 2.1.1.201
   S-Adenosyl-L-methionine + 2-Octaprenyl-6-methoxy-1,4-benzoquinone -> H+ + S-Adenosyl-homocysteine + 2-Octaprenyl-3-methyl-6-methoxy-1,4-benzoquinone  (cytosol)
   Genes: NZ_CP036532_1_336399_335626
   KEGG R04990; MetaNetX MNXR105158

10. rxn03894 (rxn03894_c0), EC 2.5.1.39
   4-Hydroxybenzoate + all-trans-Hexaprenyl diphosphate -> PPi + H+ + 3-Hexaprenyl-4-hydroxybenzoate  (cytosol)
   KEGG R05616; MetaNetX MNXR100569

11. solanesyl-diphosphate:4-hydroxybenzoate nonaprenyltransferase (rxn05034_c0), EC 2.5.1.39
   4-Hydroxybenzoate + Solanesyl diphosphate -> PPi + H+ + Nonaprenyl-4-hydroxybenzoate  (cytosol)
   KEGG R07273; MetaNetX MNXR110956

12. 2-Octaprenyl-6-methoxy-benzoquinol methylase (rxn09039_c0), EC 2.1.1.201
   S-Adenosyl-L-methionine + 2-Octaprenyl-6-methoxy-1,4-benzoquinol -> H+ + S-Adenosyl-homocysteine + 2-Octaprenyl3-methyl-6-methoxy- 1,4-benzoquinol  (cytosol)
   Genes: NZ_CP036532_1_336399_335626

13. R08774 (rxn15783_c0), EC 2.1.1.201
   S-Adenosyl-L-methionine + 2-Polyprenyl-6-methoxy-1,4-benzoquinone -> H+ + S-Adenosyl-homocysteine + 2-Polyprenyl-3-methyl-6-methoxy-1,4-benzoquinone  (cytosol)
   Genes: NZ_CP036532_1_336399_335626